Nicotinate and nicotinamide metabolism - Phlebotomus papatasi
KEGG pathway ppap00760
Organism: Phlebotomus papatasi (Eukaryotes > Animals > Insects > Diptera)
Projected from a reference pathway through KEGG orthologs, so not all of it need apply to this organism.
Only part of this genome's gene assignments is listed here.
Class: Metabolism > Metabolism of cofactors and vitamins

[Reactions]
- Nicotinate D-ribonucleotide <=> Deamino-NAD+. ATP + Nicotinate D-ribonucleotide <=> Diphosphate + Deamino-NAD+ (R03005, EC 2.7.7.1, 2.7.7.18). Catalysed by nicotinamide mononucleotide adenylyltransferase: Nmnat (129797983).
- Deamino-NAD+ => NAD+. ATP + Deamino-NAD+ + L-Glutamine + H2O <=> AMP + Diphosphate + NAD+ + L-Glutamate (R00257, EC 6.3.5.1). Catalysed by NAD+ synthase (glutamine-hydrolysing): Nadsyn (129805591).
- Nicotinate D-ribonucleotide <=> Nicotinate. Nicotinate D-ribonucleotide + Diphosphate + ADP + Orthophosphate <=> Nicotinate + 5-Phospho-alpha-D-ribose 1-diphosphate + ATP + H2O + H+ (R01724, EC 6.3.4.21). Catalysed by nicotinate phosphoribosyltransferase: Naprt (129806853).
- Nicotinate D-ribonucleotide => Nicotinate D-ribonucleoside. Nicotinate D-ribonucleotide + H2O <=> Nicotinate D-ribonucleoside + Orthophosphate (R03346, EC 3.1.3.5). Catalysed by 5'-nucleotidase: 129802800.
- Nicotinate D-ribonucleoside <=> Nicotinate. Nicotinate D-ribonucleoside + Orthophosphate <=> Nicotinate + alpha-D-Ribose 1-phosphate + H+ (R02295, EC 2.4.2.1). Catalysed by purine-nucleoside phosphorylase: 129804478.
- Nicotinate D-ribonucleoside => Nicotinate D-ribonucleotide. Nicotinate D-ribonucleotide + ADP <=> Nicotinate D-ribonucleoside + ATP (R03347, EC 2.7.1.173). Catalysed by nicotinamide/nicotinate riboside kinase: 129801732.
- NAD+ => Nicotinamide. NAD+ + H2O <=> Nicotinamide + ADP-ribose (R00102, EC 3.2.2.6). Catalysed by NAD(+) hydrolase SARM1: Sarm (129801414).
- Nicotinamide D-ribonucleotide <=> NAD+. ATP + Nicotinamide D-ribonucleotide <=> Diphosphate + NAD+ (R00137, EC 2.7.7.1, 2.7.7.18). Catalysed by nicotinamide mononucleotide adenylyltransferase: Nmnat.
- NAD+ => Nicotinamide. NAD+ + Histone N6-acetyl-L-lysine + H2O <=> Nicotinamide + Histone-L-lysine + O-Acetyl-ADP-ribose + H+ (R10633, EC 2.3.1.286). Catalysed by NAD-dependent protein deacetylase sirtuin 1: Sirt1 (129808765); NAD-dependent protein deacetylase sirtuin 2: Sirt2 (129800065); NAD-dependent protein deacetylase/lipoamidase sirtuin 4: Sirt4 (129798931); NAD-dependent protein deacetylase sirtuin 6: Sirt6 (129799413).
- NAD+ => Nicotinamide. NAD+ + Protein N6-acetyl-L-lysine + H2O <=> Nicotinamide + Protein lysine + O-Acetyl-ADP-ribose + H+ (R10634, EC 2.3.1.286). Catalysed by NAD-dependent protein deacetylase sirtuin 1: Sirt1; NAD-dependent protein deacetylase sirtuin 2: Sirt2; NAD-dependent protein deacetylase/lipoamidase sirtuin 4: Sirt4; NAD-dependent protein deacetylase sirtuin 6: Sirt6.
- NAD+ <=> NADP+. NADPH + NAD+ + H+ <=> NADP+ + NADH + H+ (R13176, EC 7.1.1.1). Catalysed by proton-translocating NAD(P)+ transhydrogenase: 129799723.
- Nicotinamide D-ribonucleotide => Nicotinamide-beta-riboside. Nicotinamide D-ribonucleotide + H2O <=> Nicotinamide-beta-riboside + Orthophosphate (R02323, EC 3.1.3.5). Catalysed by 5'-nucleotidase: 129802800.
- Nicotinamide-beta-riboside <=> Nicotinamide. Nicotinamide-beta-riboside + Orthophosphate <=> Nicotinamide + alpha-D-Ribose 1-phosphate (R02294, EC 2.4.2.1). Catalysed by purine-nucleoside phosphorylase: 129804478.
- Nicotinamide-beta-riboside => Nicotinamide D-ribonucleotide. ATP + Nicotinamide-beta-riboside <=> ADP + Nicotinamide D-ribonucleotide (R02324, EC 2.7.1.22). Catalysed by nicotinamide/nicotinate riboside kinase: 129801732.
